alpha-Linolenic acid metabolism - Pseudomonas fulva
KEGG pathway pfv00592
Organism: Pseudomonas fulva (Prokaryotes > Bacteria > other Gammaproteobacteria > Pseudomonas)
The steps and any description are KEGG's general ones. This genome's genes are matched to them by orthology.
Class: Metabolism > Lipid metabolism

[Reactions]
3-Oxo-OPC8-CoA => OPC6-CoA. OPC6-CoA + Acetyl-CoA <=> CoA + 3-Oxo-OPC8-CoA (R07891, EC 2.3.1.16). Catalysed by acetyl-CoA acyltransferase: Psefu_2917.
3-Oxo-OPC6-CoA => OPC4-CoA. OPC4-CoA + Acetyl-CoA <=> CoA + 3-Oxo-OPC6-CoA (R07895, EC 2.3.1.16). Catalysed by acetyl-CoA acyltransferase: Psefu_2917.
3-Oxo-OPC4-CoA => (+)-7-Isojasmonic acid CoA. (+)-7-Isojasmonic acid CoA + Acetyl-CoA <=> CoA + 3-Oxo-OPC4-CoA (R07899, EC 2.3.1.16). Catalysed by acetyl-CoA acyltransferase: Psefu_2917.

[Compounds on the reference map, across all species]
Phosphatidylcholine; (9S,13S,15Z)-12-Oxophyto-10,15-dienoate; (9Z,15Z)-(13S)-12,13-Epoxyoctadeca-9,11,15-trienoic acid; (9S,13S,15Z)-12-Oxo-10,11-dihydrophyto-15-enoate; 13(S)-HPOT; (9Z,12Z,15Z)-Octadecatrienoic acid; (-)-Jasmonic acid; 3-Hexenol; Methyl jasmonate; Stearidonic acid; Traumatic acid; Traumatin; 3-Hexenal; 12-Oxo-9(Z)-dodecenoic acid; 13(S)-HOT; (+)-7-Isojasmonic acid; (+)-7-Isomethyljasmonate; Etherolenic acid; Colnelenic acid; 9(S)-HPOT; 9-Oxononanoic acid; 3,6-Nonadienal; 9,10-EOT; 10-OPDA; 9(S)-HOT; OPC8-CoA; trans-2-Enoyl-OPC8-CoA; 3-Oxo-OPC8-CoA; OPC6-CoA; trans-2-Enoyl-OPC6-CoA; 3-Oxo-OPC6-CoA; OPC4-CoA; trans-2-Enoyl-OPC4-CoA; 3-Oxo-OPC4-CoA; (+)-7-Isojasmonic acid CoA; 2(R)-HPOT; 2(R)-HOT; Heptadecatrienal; Norlinolenic acid; Volicitin; 17-Hydroxylinolenic acid; (3Z)-Hex-3-en-1-yl acetate; 9-Hydroxy-12-oxo-10(E),15(Z)-octadecadienoic acid; 9-Hydroxy-12-oxo-15(Z)-octadecenoic acid
